MapMan bin: RNA biosynthesis > RNA polymerase II-dependent transcription > transcription elongation > ELONGATOR transcription elongation complex > component ELP5
Species: Chenopodium quinoa
Database: MapMan bin assignment (PLAZA 5.0)
Identifier: 15.3.5.2.5
Parent bin: RNA biosynthesis > RNA polymerase II-dependent transcription > transcription elongation > ELONGATOR transcription elongation complex

Genes assigned to this bin (2):
- LOC110728218 (elongator complex protein 5-like)
- LOC110720392 (elongator complex protein 5-like)
